Histidine biosynthesis in Superficieibacter HKU1

Genome GCF_029319185.1 (Gammaproteobacteria); 11 of 11 orthologous groups present.

- PrsA, Phosphoribosylpyrophosphate synthetase (COG0462; EC 2.7.6.1): P0H77_RS02250 (WP_276163415.1, 286 aa), P0H77_RS12305 (WP_012017724.1, 315 aa)
- HisG, ATP phosphoribosyltransferase (COG0040; EC 2.4.2.17): P0H77_RS13660 (WP_176919175.1, 299 aa)
- HisI2, Phosphoribosyl-ATP pyrophosphohydrolase (COG0140; EC 3.6.1.31): P0H77_RS13695 (WP_276157414.1, 203 aa)
- HisI1, Phosphoribosyl-AMP cyclohydrolase (COG0139; EC 3.5.4.19): P0H77_RS13695 (WP_276157414.1, 203 aa)
- HisA, Phosphoribosylformimino-5-aminoimidazole carboxamide ribonucleotide (ProFAR) isomerase (COG0106; EC 5.3.1.16): P0H77_RS13685 (WP_276157412.1, 245 aa)
- HisF, Imidazole glycerol-phosphate, synthase subunit (COG0107; EC 4.3.2.10): P0H77_RS13690 (WP_276157413.1, 258 aa), P0H77_RS21320 (WP_276159158.1, 279 aa)
- HisH, Imidazole glycerol-phosphate synthase, glutamine amidotransferase subunit (COG0118; EC 4.3.2.10): P0H77_RS13680 (WP_276157411.1, 196 aa)
- HisB2, Imidazole glycerol-phosphate dehydratase (COG0131; EC 4.2.1.19): P0H77_RS13675 (WP_276157410.1, 355 aa)
- HisB1/GmhB, Histidinol phosphatase, HAD superfamily (COG0241; EC 3.1.3.15): P0H77_RS05205 (WP_276163876.1, 186 aa), P0H77_RS13675 (WP_276157410.1, 355 aa)
- HIS2, Histidinol phosphatase, PHP family (COG1387; EC 3.1.3.15): P0H77_RS09205 (WP_276164580.1, 245 aa)
- HisD, Histidinol dehydrogenase (COG0141; EC 1.1.1.23): P0H77_RS13665 (WP_276157408.1, 435 aa)
